One subsystem of AGORA2 Moraxella bovoculi 22581, a genome-scale metabolic model of Moraxella bovoculi 22581, version 2.01: 12 reactions and 15 genes.
Reactions are grouped by the subsystem they have in other AGORA2 strains.

1. aldehyde dehydrogenase (aminoacetaldehyde, nad[c]), EC 1.2.1.3
   Aminoacetaldehyde + H2O + NAD+ <-> Glycine + 2 H+ + NADH  (cytoplasm)
   Genes: AAX06_RS09060 or AAX06_RS04435 or AAX06_RS08335

2. Acetyl-CoA:carbon-dioxide ligase (ADP-forming), EC 6.4.1.2
   Acetyl-CoA + Carboxybiotin-carboxyl-carrier protein -> Holocarboxylase (biotin covalent bound to Lys residue of apoC) + Malonyl-CoA  (cytoplasm)
   Genes: AAX06_RS08275 and AAX06_RS01065

3. acetate kinase, EC 2.7.2.1
   Acetate + ATP <-> Acetyl phosphate + ADP  (cytoplasm)
   Genes: AAX06_RS02770

4. phosphotransacetylase, EC 2.3.1.8
   Acetyl-CoA + phosphate <-> Acetyl phosphate + CoA  (cytoplasm)
   Genes: AAX06_RS02775

5. 2-Oxogluterate synthase, EC 1.2.4.2, 1.8.1.4, 2.3.1.61
   CO2 + NADH + Succinyl-CoA -> 2-Oxoglutarate + CoA + NAD+  (cytoplasm)
   Genes: AAX06_RS00360 or AAX06_RS00370 or AAX06_RS00365

6. alcohol dehydrogenase (glycerol), EC 1.1.1.1
   D-Glyceraldehyde + H+ + NADH <-> Glycerol + NAD+  (cytoplasm)
   Genes: AAX06_RS11035

7. L-Lactate dehydrogenase, irreversible
   2 Ferricytochrome c + L-lactate -> 2 Ferrocytochrome C + 2 H+ + Pyruvate  (cytoplasm)
   Genes: AAX06_RS07410

8. L-Lactate dehydrogenase (ubiquinone), EC 1.1.2.3
   L-lactate + Ubiquinone-8 -> Pyruvate + Ubiquinol-8  (cytoplasm)
   Genes: AAX06_RS07410

9. L-Lactate dehydrogenase (menaquinone), EC 1.1.2.3
   L-lactate + Menaquinone 8 -> Menaquinol 8 + Pyruvate  (cytoplasm)
   Genes: AAX06_RS07410

10. Malic Enzyme (NADP), EC 1.1.1.40
   L-malate + NADP+ -> CO2 + NADPH + Pyruvate  (cytoplasm)
   Genes: AAX06_RS03215

11. Hydroxyacylglutathione Hydrolase, EC 3.1.2.6
   H2O + (R)-S-lactoylglutathionate(1-) -> Reduced glutathione + H+ + D-lactate  (cytoplasm)
   Genes: AAX06_RS06410

12. Lactoylglutathione Lyase, EC 4.4.1.5
   Reduced glutathione + methylglyoxal -> (R)-S-lactoylglutathionate(1-)  (cytoplasm)
   Genes: AAX06_RS08360

Genes: AAX06_RS09060, AAX06_RS04435, AAX06_RS08335, AAX06_RS08275, AAX06_RS01065, AAX06_RS02770, AAX06_RS00360, AAX06_RS00370, AAX06_RS00365, AAX06_RS11035, AAX06_RS06410, AAX06_RS08360, AAX06_RS07410, AAX06_RS03215, AAX06_RS02775

Subsystem: Pyruvate metabolism